Pyrimidine degradation in Sulfuracidifex tepidarius IC-007

Genome GCF_008326385.1 (Crenarchaeota); 3 of 7 orthologous groups present.

- PncA, Ureidoacrylate amidohydrolase (COG1335; EC 3.5.1.110): F1551_RS00655 (WP_054845439.1, 198 aa), F1551_RS12395 (WP_149565090.1, 185 aa)
  (1) (Z)-3-ureidoacrylate + H2O + H(+) = (Z)-3-aminoacrylate + NH4(+) + CO2. (2) (Z)-2-methylureidoacrylate + H2O + H(+) = (Z)-2-methylaminoacrylate + NH4(+) + CO2
- RidA, Enamine deaminase RidA (COG0251; EC 3.5.99.10): F1551_RS00785 (WP_054846785.1, 126 aa)
  (1) 2-iminobutanoate + H2O = 2-oxobutanoate + NH4(+). (2) 2-iminopropanoate + H2O = pyruvate + NH4(+)
- NfnB, Malonic semialdehyde reductase (COG0778; EC 1.1.1.298): F1551_RS11960 (WP_149528831.1, 220 aa)
  3-hydroxypropanoate + NADP(+) = 3-oxopropanoate + NADPH + H(+)
Not found in this genome: SsuD (COG2141), YdfG (COG4221), RutF (COG1853), UraA (COG2233)
